MapMan bin: Protein biosynthesis > organelle machinery > peptide deformylation > formylmethionine deformylase (PDF)
Species: Lonicera japonica
Database: MapMan bin assignment (PLAZA 5.0)
Identifier: 17.7.6.1
Parent bin: Protein biosynthesis > organelle machinery > peptide deformylation

Genes assigned to this bin (4):
- Lj7A594G50
- Lj9A502G38
- Lj9A53G21
- Lj9C59T8
